Organism: Nocardia huaxiensis. Proteins placed by automatic annotation (unreviewed entries).

Member: enoyl-[acyl-carrier-protein] reductase (NADH) (EC 1.3.1.9). Genes: fabI (H0264_25410, A0A7D6V924)
  a 2,3-saturated acyl-CoA + NAD(+) = a (2E)-enoyl-CoA + NADH + H(+) [RHEA:18177]
  a 2,3-saturated acyl-[ACP] + NAD(+) = a (2E)-enoyl-[ACP] + NADH + H(+) [RHEA:10240]
Other members. Genes: H0264_22775 (A0A7D6V7C6), H0264_08225 (A0A7D6VDX7), H0264_15065 (A0A7D6VET1), H0264_17540 (A0A7D6VIM7), H0264_21500 (A0A7D6VJF9), H0264_36750 (A0A7D6ZCT0), H0264_30405 (A0A7D6ZV62)

Pathway: mycolic acid biosynthesis (lipid metabolism) in Nocardia huaxiensis.
